Pathway: One carbon pool by folate - Nitratireductor mangrovi
KEGG pathway niy00670
Organism: Nitratireductor mangrovi (Prokaryotes > Bacteria > Alphaproteobacteria > Nitratireductor)
Genes are placed on KEGG's reference pathway by orthology. The organism may not use every step.
Class: Metabolism > Metabolism of cofactors and vitamins

## C1-unit interconversion, prokaryotes (module M00140, complete in this genome)
1) Tetrahydrofolate <=> 5,10-Methylenetetrahydrofolate. 5,10-Methylenetetrahydrofolate + Glycine + H2O <=> Tetrahydrofolate + L-Serine (R00945, EC 2.1.2.1). Catalysed by glycine hydroxymethyltransferase: FQ775_11325.
2) 5,10-Methylenetetrahydrofolate <=> 5,10-Methenyltetrahydrofolate. 5,10-Methylenetetrahydrofolate + NADP+ <=> 5,10-Methenyltetrahydrofolate + NADPH (R01220, EC 1.5.1.5). Catalysed by methylenetetrahydrofolate dehydrogenase (NADP+) / methenyltetrahydrofolate cyclohydrolase: folD (FQ775_15360).
3) 5,10-Methenyltetrahydrofolate <=> 10-Formyltetrahydrofolate. 5,10-Methenyltetrahydrofolate + H2O <=> 10-Formyltetrahydrofolate + H+ (R01655, EC 3.5.4.9). Catalysed by methylenetetrahydrofolate dehydrogenase (NADP+) / methenyltetrahydrofolate cyclohydrolase: folD.
4) 10-Formyltetrahydrofolate <=> Tetrahydrofolate. Tetrahydrofolate + Formate + ATP <=> ADP + Orthophosphate + 10-Formyltetrahydrofolate (R00943, EC 6.3.4.3). Catalysed by formate--tetrahydrofolate ligase: FQ775_10075.

## Betaine biosynthesis, choline => betaine (module M00555, complete in this genome)
1) Choline => Betaine aldehyde. Choline + Acceptor <=> Betaine aldehyde + Reduced acceptor (R01025, EC 1.1.99.1). Catalysed by choline dehydrogenase: betA (FQ775_12125).
2) Betaine aldehyde => Betaine. Betaine aldehyde + NAD+ + H2O <=> Betaine + NADH + 2 H+ (R02565, EC 1.2.1.8). Catalysed by betaine-aldehyde dehydrogenase: betB (FQ775_12120). Alternatively: Betaine aldehyde + NADP+ + H2O <=> Betaine + NADPH + 2 H+ (R02566, EC 1.2.1.8). Catalysed by betaine-aldehyde dehydrogenase: betB.

## Methionine degradation (module M00035, partly present)
1) L-Methionine => S-Adenosyl-L-methionine. Orthophosphate + Diphosphate + S-Adenosyl-L-methionine <=> ATP + L-Methionine + H2O (R00177, EC 2.5.1.6). Catalysed by S-adenosylmethionine synthetase: FQ775_13340.
2) S-Adenosyl-L-methionine => S-Adenosyl-L-homocysteine. S-Adenosyl-L-methionine + DNA cytosine <=> S-Adenosyl-L-homocysteine + 5-Methylcytosine in DNA (R04858, EC 2.1.1.37). Catalysed by DNA (cytosine-5)-methyltransferase 1: FQ775_14400.
3) S-Adenosyl-L-homocysteine => L-Homocysteine. S-Adenosyl-L-homocysteine + H2O <=> Adenosine + L-Homocysteine (R00192, EC 3.13.2.1). Catalysed by adenosylhomocysteinase: FQ775_03460.
4) L-Serine + L-Homocysteine => L-Cystathionine. Reaction R01290. No gene is listed for this step.

## Further reactions
* N,N-Dimethylglycine => Sarcosine. N,N-Dimethylglycine + Tetrahydrofolate + Electron-transferring flavoprotein <=> Sarcosine + 5,10-Methylenetetrahydrofolate + Reduced electron-transferring flavoprotein (R01565, EC 1.5.8.4). Catalysed by dimethylglycine dehydrogenase: FQ775_22505.
* L-Cystathionine => L-Cysteine. L-Cystathionine + H2O <=> L-Cysteine + Ammonia + 2-Oxobutanoate (R01001, EC 4.4.1.1). Catalysed by cystathionine gamma-lyase: FQ775_02420.
* 5-Methyltetrahydrofolate <=> Tetrahydrofolate. 5-Methyltetrahydrofolate + L-Homocysteine <=> Tetrahydrofolate + L-Methionine (R00946, EC 2.1.1.13). Catalysed by 5-methyltetrahydrofolate--homocysteine methyltransferase: metH (FQ775_21200), bmt (FQ775_22535), FQ775_22615.
* Tetrahydrofolate <=> 5,10-Methylenetetrahydrofolate. [Protein]-S8-aminomethyldihydrolipoyllysine + Tetrahydrofolate <=> Dihydrolipoylprotein + 5,10-Methylenetetrahydrofolate + Ammonia (R04125, EC 2.1.2.10). Catalysed by glycine cleavage system T protein (aminomethyltransferase): gcvT (FQ775_23360).
* 5,10-Methylenetetrahydrofolate <=> Dihydrofolate. dUMP + 5,10-Methylenetetrahydrofolate <=> Dihydrofolate + dTMP (R02101, EC 2.1.1.45). Catalysed by thymidylate synthase: FQ775_02100.
* Dihydrofolate <=> Tetrahydrofolate. Tetrahydrofolate + NAD+ <=> Dihydrofolate + NADH + H+ (R00936, EC 1.5.1.3). Catalysed by dihydrofolate reductase: FQ775_02090.
* Dihydrofolate <=> Tetrahydrofolate. Tetrahydrofolate + NADP+ <=> Dihydrofolate + NADPH + H+ (R00939, EC 1.5.1.3). Catalysed by dihydrofolate reductase: FQ775_02090.
* 5,10-Methylenetetrahydrofolate => 5-Methyltetrahydrofolate. 5-Methyltetrahydrofolate + NAD+ <=> 5,10-Methylenetetrahydrofolate + NADH + H+ (R07168, EC 1.5.1.54). Catalysed by methylenetetrahydrofolate reductase (NADH): metF (FQ775_02530), FQ775_18795, FQ775_22610.
* 5,10-Methenyltetrahydrofolate => Folinic acid. Folinic acid <=> 5,10-Methenyltetrahydrofolate + H2O (R02300, EC 2.1.2.10). Catalysed by glycine cleavage system T protein (aminomethyltransferase): gcvT.
* Folinic acid => 5,10-Methenyltetrahydrofolate. ATP + Folinic acid + H+ <=> ADP + Orthophosphate + 5,10-Methenyltetrahydrofolate (R02301, EC 6.3.3.2). Catalysed by 5-formyltetrahydrofolate cyclo-ligase: FQ775_06190, FQ775_07470, FQ775_17375.
* 5,10-Methenyltetrahydrofolate => Tetrahydrofolate. 5'-Phosphoribosylglycinamide + 5,10-Methenyltetrahydrofolate + H2O <=> 5'-Phosphoribosyl-N-formylglycinamide + Tetrahydrofolate (R04326, EC 2.1.2.2). Catalysed by phosphoribosylglycinamide formyltransferase 1: FQ775_11650, FQ775_16910.
* 10-Formyltetrahydrofolate <=> Tetrahydrofolate. 10-Formyltetrahydrofolate + 5'-Phosphoribosylglycinamide <=> Tetrahydrofolate + 5'-Phosphoribosyl-N-formylglycinamide (R04325, EC 2.1.2.2). Catalysed by phosphoribosylglycinamide formyltransferase 1: FQ775_11650, FQ775_16910.
* 10-Formyltetrahydrofolate <=> Tetrahydrofolate. 10-Formyltetrahydrofolate + 1-(5'-Phosphoribosyl)-5-amino-4-imidazolecarboxamide <=> Tetrahydrofolate + 1-(5'-Phosphoribosyl)-5-formamido-4-imidazolecarboxamide (R04560, EC 2.1.2.3). Catalysed by phosphoribosylaminoimidazolecarboxamide formyltransferase / IMP cyclohydrolase: purH (FQ775_05865).
* Folate => Tetrahydrofolate. Tetrahydrofolate + 2 NAD+ <=> Folate + 2 NADH + 2 H+ (R00937, EC 1.5.1.3). Catalysed by dihydrofolate reductase: FQ775_02090.
* Folate => Tetrahydrofolate. Tetrahydrofolate + 2 NADP+ <=> Folate + 2 NADPH + 2 H+ (R00940, EC 1.5.1.3). Catalysed by dihydrofolate reductase: FQ775_02090.
* Folate <=> Dihydrofolate. Dihydrofolate + NAD+ <=> Folate + NADH + H+ (R02235, EC 1.5.1.3). Catalysed by dihydrofolate reductase: FQ775_02090.
* Folate <=> Dihydrofolate. Dihydrofolate + NADP+ <=> Folate + NADPH + H+ (R02236, EC 1.5.1.3). Catalysed by dihydrofolate reductase: FQ775_02090.

## Other genes on the map
* gcvP (FQ775_23350): aminomethyl-transferring glycine dehydrogenase [K00281; EC 1.4.4.2]
* lpdA (FQ775_00905): dihydrolipoyl dehydrogenase [K00382; EC 1.8.1.4]
* FQ775_15595: dihydrolipoyl dehydrogenase [K00382; EC 1.8.1.4]
* lpdA (FQ775_19835): dihydrolipoyl dehydrogenase [K00382; EC 1.8.1.4]
* gcvH (FQ775_23355): glycine cleavage system protein GcvH [K02437]

## Modules complete in this genome
* Tetrahydrofolate biosynthesis, GTP => THF (M00126)
* C1-unit interconversion, prokaryotes (M00140)
* Betaine biosynthesis, choline => betaine (M00555)
* Glycine cleavage system (M00621)
